One subsystem of AGORA2 Facklamia hominis ACS 120 V Sch10, a genome-scale metabolic model of Facklamia hominis ACS 120 V Sch10, version 2.01: 136 reactions and 11 genes.

- 14-methyl-hexa-decanoyl-ACP + CoA <-> acyl carrier protein + fa12coa,Anteiso-C17:0 CoA Anteisoheptadecanoyl-CoA in the cytosol. 14-methyl-hexa-decanoyl-ACP[acyl-carrier-protein] transferase (EC 2.3.1.180), no gene assigned.
- 2-methylbutanoyl-CoA(4-) + acyl carrier protein <-> 2-methylbutanoyl-ACP,2-methylbutyryl-ACP + CoA in the cytosol. 2-methylbutanoyl-CoA[acyl-carrier-protein] transferase (EC 2.3.1.180), no gene assigned.
- 15-methyl-hexa-decanoyl-ACP + CoA <-> acyl carrier protein + fa11coa, Iso-C17:0 CoA Isoheptadecanoyl-CoA in the cytosol. 15-methyl-hexa-decanoyl-ACP[acyl-carrier-protein] transferase (EC 2.3.1.180), no gene assigned.
- acyl carrier protein + Isovaleryl-CoA <-> 3-methylbutanoyl-ACP,isovaleryl-ACP + CoA in the cytosol. 3-methylbutanoyl-CoA[acyl-carrier-protein] transferase (EC 2.3.1.180), no gene assigned.
- 1-isoheptadecanoyl-sn-glycerol 3-phosphate (15-methyl-hexadecanoyl, iso-C17) + fa11coa, Iso-C17:0 CoA Isoheptadecanoyl-CoA -> CoA + 1,2-diisoheptadecanoyl-sn-glycerol 3-phosphate (15-methyl-hexadecanoyl, iso-C17) in the cytosol. isoheptadecanoyl-1-acylglycerol-3-phosphate O-acyltransferase (EC 2.3.1.51), encoded by HMPREF9260_RS02255.
- CTP + H+ + 1,2-diisoheptadecanoyl-sn-glycerol 3-phosphate (15-methyl-hexadecanoyl, iso-C17) -> CDP-1,2-diisoheptadecanoylglycerol (15-methyl-hexadecanoyl, iso-C17) + Diphosphate in the cytosol. isoheptadecanoyl-phosphatidate cytidylyltransferase (EC 2.7.7.41), encoded by HMPREF9260_RS01900.
- CDP-1,2-diisoheptadecanoylglycerol (15-methyl-hexadecanoyl, iso-C17) + Glycerol 3-phosphate -> CMP + H+ + Phosphatidylglycerophosphate (15-methyl-hexadecanoyl, iso-C17) in the cytosol. isoheptadecanoyl-CDPdiacylglycerolsn-glycerol-3-phosphate 3-phosphatidyltransferase (EC 2.7.8.5), encoded by HMPREF9260_RS01005.
- H2O + Phosphatidylglycerophosphate (15-methyl-hexadecanoyl, iso-C17) -> Phosphatidylglycerol (15-methyl-hexadecanoyl, iso-C17) + phosphate in the cytosol. isoheptadecanoyl-Phosphatidylglycerophosphate phosphohydrolase (EC 3.1.3.27), no gene assigned.
- 2 Phosphatidylglycerol (15-methyl-hexadecanoyl, iso-C17) <-> cardiolipin (15-methyl-hexadecanoyl, iso-C17) + Glycerol in the cytosol. isoheptadecanoyl-cardiolipin synthase (EC 2.7.8.-), encoded by HMPREF9260_RS08840.
- 2 Phosphatidylglycerol (ditetradecanoyl, n-C14:0) <-> cardiolipin (tetratetradecanoyl, n-C14:0) + Glycerol in the cytosol. myristoyl-cardiolipin synthase (EC 2.7.8.-), encoded by HMPREF9260_RS08840.
- 2 Phosphatidylglycerol (dihexadecanoyl, n-C16:0) <-> cardiolipin (tetrahexadecanoyl, n-C16:0) + Glycerol in the cytosol. palmitoyl-cardiolipin synthase (EC 2.7.8.-), encoded by HMPREF9260_RS08840.
- 2 Phosphatidylglycerol (dioctadecanoyl, n-C18:0) <-> cardiolipin (tetraoctadecanoyl, n-C18:0) + Glycerol in the cytosol. stearoyl-cardiolipin synthase (EC 2.7.8.-), encoded by HMPREF9260_RS08840.
- 2 Phosphatidylglycerol (12-methyl-tetradecanoyl, anteiso-C15) <-> cardiolipin (12-methyl-tetradecanoyl, anteiso-C15) + Glycerol in the cytosol. anteisopentadecanoyl-cardiolipin synthase (EC 2.7.8.-), encoded by HMPREF9260_RS08840.
- 2 Phosphatidylglycerol (14-methyl-hexadecanoyl, anteiso-C17) <-> cardiolipin (14-methyl-hexadecanoyl, anteiso-C17) + Glycerol in the cytosol. anteisoheptadecanoyl-cardiolipin synthase (EC 2.7.8.-), encoded by HMPREF9260_RS08840.
- 2 Phosphatidylglycerol (12-methyltridecanoyl, iso-C14) <-> cardiolipin (12-methyl-tridecanoyl, iso-C14) + Glycerol in the cytosol. isotetradecanoyl-cardiolipin synthase (EC 2.7.8.-), encoded by HMPREF9260_RS08840.
- 2 Phosphatidylglycerol (13-methyltetradecanoyl, iso-C15) <-> cardiolipin (13-methyl-tetradecanoyl, iso-C15) + Glycerol in the cytosol. isopentadecanoyl-cardiolipin synthase (EC 2.7.8.-), encoded by HMPREF9260_RS08840.
- 2 Phosphatidylglycerol (14-methylpentadecanoyl, iso-C16) <-> cardiolipin (14-methyl-pentadecanoyl, iso-C16) + Glycerol in the cytosol. isohexadecanoyl-cardiolipin synthase (EC 2.7.8.-), encoded by HMPREF9260_RS08840.
- CDP-1,2-diisoheptadecanoylglycerol (15-methyl-hexadecanoyl, iso-C17) + L-serine -> CMP + H+ + Phosphatidylserine (15-methyl-hexadecanoyl, iso-C17) in the cytosol. isoheptadecanoyl-CDPdiacylglycerol-serine O-phosphatidyltransferase (EC 2.7.8.8), no gene assigned.
- H+ + Phosphatidylserine (15-methyl-hexadecanoyl, iso-C17) -> CO2 + Phosphatidylethanolamine (15-methyl-hexadecanoyl, iso-C17) in the cytosol. isoheptadecanoyl-phosphatidylserine decarboxylase (EC 4.1.1.65), no gene assigned.
- Glycerol 3-phosphate + fa11coa, Iso-C17:0 CoA Isoheptadecanoyl-CoA -> 1-isoheptadecanoyl-sn-glycerol 3-phosphate (15-methyl-hexadecanoyl, iso-C17) + CoA in the cytosol. isoheptadecanoyl-glycerol-3-phosphate O-acyltransferase (EC 2.3.1.15), encoded by HMPREF9260_RS00945 and HMPREF9260_RS01710.
- 1-anteisoheptadecanoyl-sn-glycerol 3-phosphate (14-methyl-hexadecanoyl, anteiso-C17) + fa12coa,Anteiso-C17:0 CoA Anteisoheptadecanoyl-CoA -> CoA + 1,2-dianteisoheptadecanoyl-sn-glycerol 3-phosphate (14-methyl-hexadecanoyl, anteiso-C17) in the cytosol. anteisoheptadecanoyl-1-acylglycerol-3-phosphate O-acyltransferase (EC 2.3.1.51), encoded by HMPREF9260_RS02255.
- CTP + H+ + 1,2-dianteisoheptadecanoyl-sn-glycerol 3-phosphate (14-methyl-hexadecanoyl, anteiso-C17) -> CDP-1,2-dianteisoheptadecanoylglycerol (14-methyl-hexadecanoyl, anteiso-C17) + Diphosphate in the cytosol. anteisoheptadecanoyl-phosphatidate cytidylyltransferase (EC 2.7.7.41), encoded by HMPREF9260_RS01900.
- CDP-1,2-dianteisoheptadecanoylglycerol (14-methyl-hexadecanoyl, anteiso-C17) + Glycerol 3-phosphate -> CMP + H+ + Phosphatidylglycerophosphate (14-methyl-hexadecanoyl, anteiso-C17) in the cytosol. anteisoheptadecanoyl-CDPdiacylglycerolsn-glycerol-3-phosphate 3-phosphatidyltransferase (EC 2.7.8.5), encoded by HMPREF9260_RS01005.
- H2O + Phosphatidylglycerophosphate (14-methyl-hexadecanoyl, anteiso-C17) -> Phosphatidylglycerol (14-methyl-hexadecanoyl, anteiso-C17) + phosphate in the cytosol. anteisoheptadecanoyl-Phosphatidylglycerophosphate phosphohydrolase (EC 3.1.3.27), no gene assigned.
- CDP-1,2-dianteisoheptadecanoylglycerol (14-methyl-hexadecanoyl, anteiso-C17) + L-serine -> CMP + H+ + Phosphatidylserine (14-methyl-hexadecanoyl, anteiso-C17) in the cytosol. anteisoheptadecanoyl-CDPdiacylglycerol-serine O-phosphatidyltransferase (EC 2.7.8.8), no gene assigned.
- H+ + Phosphatidylserine (14-methyl-hexadecanoyl, anteiso-C17) -> CO2 + Phosphatidylethanolamine (14-methyl-hexadecanoyl, anteiso-C17) in the cytosol. anteisoheptadecanoyl-phosphatidylserine decarboxylase (EC 4.1.1.65), no gene assigned.
- fa12coa,Anteiso-C17:0 CoA Anteisoheptadecanoyl-CoA + Glycerol 3-phosphate -> 1-anteisoheptadecanoyl-sn-glycerol 3-phosphate (14-methyl-hexadecanoyl, anteiso-C17) + CoA in the cytosol. anteisoheptadecanoyl-glycerol-3-phosphate O-acyltransferase (EC 2.3.1.15), encoded by HMPREF9260_RS00945 and HMPREF9260_RS01710.
- 1,2-Diacyl-sn-glycerol (didodecanoyl, n-C12:0) + ATP -> ADP + H+ + 1,2-didodecanoyl-sn-glycerol 3-phosphate in the cytosol. diacylglycerol kinase (n-C12:0) (EC 2.7.1.107), encoded by HMPREF9260_RS02325.
- CTP + H+ + 1,2-didodecanoyl-sn-glycerol 3-phosphate -> CDP-1,2-didodecanoylglycerol + Diphosphate in the cytosol. CDP-diacylglycerol synthetase (n-C12:0) (EC 2.7.7.41), encoded by HMPREF9260_RS01900.
- CDP-1,2-didodecanoylglycerol + Glycerol 3-phosphate -> CMP + H+ + Phosphatidylglycerophosphate (didodecanoyl, n-C12:0) in the cytosol. Phosphatidylglycerol synthase (n-C12:0) (EC 2.7.8.5), encoded by HMPREF9260_RS01005.
- 1,2-Diacyl-sn-glycerol (ditetradecanoyl, n-C14:0) + ATP -> ADP + H+ + 1,2-ditetradecanoyl-sn-glycerol 3-phosphate in the cytosol. diacylglycerol kinase (n-C14:0) (EC 2.7.1.107), encoded by HMPREF9260_RS02325.
- CTP + H+ + 1,2-ditetradecanoyl-sn-glycerol 3-phosphate -> CDP-1,2-ditetradecanoylglycerol + Diphosphate in the cytosol. CDP-diacylglycerol synthetase (n-C14:0) (EC 2.7.7.41), encoded by HMPREF9260_RS01900.
- CDP-1,2-ditetradecanoylglycerol + Glycerol 3-phosphate -> CMP + H+ + Phosphatidylglycerophosphate (ditetradecanoyl, n-C14:0) in the cytosol. Phosphatidylglycerol synthase (n-C14:0) (EC 2.7.8.5), encoded by HMPREF9260_RS01005.
- 1,2-Diacyl-sn-glycerol (ditetradec-7-enoyl, n-C14:1) + ATP -> ADP + H+ + 1,2-ditetradec-7-enoyl-sn-glycerol 3-phosphate in the cytosol. diacylglycerol kinase (n-C14:1) (EC 2.7.1.107), encoded by HMPREF9260_RS02325.
- CTP + H+ + 1,2-ditetradec-7-enoyl-sn-glycerol 3-phosphate -> CDP-1,2-ditetradec-7-enoylglycerol + Diphosphate in the cytosol. CDP-diacylglycerol synthetase (n-C14:1) (EC 2.7.7.41), encoded by HMPREF9260_RS01900.
- CDP-1,2-ditetradec-7-enoylglycerol + Glycerol 3-phosphate -> CMP + H+ + Phosphatidylglycerophosphate (ditetradec-7-enoyl, n-C14:1) in the cytosol. Phosphatidylglycerol synthase (n-C14:1) (EC 2.7.8.5), encoded by HMPREF9260_RS01005.
- 1,2-Diacyl-sn-glycerol (dihexadecanoyl, n-C16:0) + ATP -> ADP + H+ + 1,2-dihexadecanoyl-sn-glycerol 3-phosphate in the cytosol. diacylglycerol kinase (n-C16:0) (EC 2.7.1.107), encoded by HMPREF9260_RS02325.
- CTP + H+ + 1,2-dihexadecanoyl-sn-glycerol 3-phosphate -> CDP-1,2-dihexadecanoylglycerol + Diphosphate in the cytosol. CDP-diacylglycerol synthetase (n-C16:0) (EC 2.7.7.41), encoded by HMPREF9260_RS01900.
- CDP-1,2-dihexadecanoylglycerol + Glycerol 3-phosphate -> CMP + H+ + Phosphatidylglycerophosphate (dihexadecanoyl, n-C16:0) in the cytosol. Phosphatidylglycerol synthase (n-C16:0) (EC 2.7.8.5), encoded by HMPREF9260_RS01005.
- 1,2-Diacyl-sn-glycerol (dihexadec-9-enoyl, n-C16:1) + ATP -> ADP + H+ + 1,2-dihexadec-9-enoyl-sn-glycerol 3-phosphate in the cytosol. diacylglycerol kinase (n-C16:1) (EC 2.7.1.107), encoded by HMPREF9260_RS02325.
- CTP + H+ + 1,2-dihexadec-9-enoyl-sn-glycerol 3-phosphate -> CDP-1,2-dihexadec-9-enoylglycerol + Diphosphate in the cytosol. CDP-diacylglycerol synthetase (n-C16:1) (EC 2.7.7.41), encoded by HMPREF9260_RS01900.
- CDP-1,2-dihexadec-9-enoylglycerol + Glycerol 3-phosphate -> CMP + H+ + Phosphatidylglycerophosphate (dihexadec-9-enoyl, n-C16:1) in the cytosol. Phosphatidylglycerol synthase (n-C16:1) (EC 2.7.8.5), encoded by HMPREF9260_RS01005.
- 1,2-Diacyl-sn-glycerol (dioctadecanoyl, n-C18:0) + ATP -> ADP + H+ + 1,2-dioctadecanoyl-sn-glycerol 3-phosphate in the cytosol. diacylglycerol kinase (n-C18:0) (EC 2.7.1.107), encoded by HMPREF9260_RS02325.
- CTP + H+ + 1,2-dioctadecanoyl-sn-glycerol 3-phosphate -> CDP-1,2-dioctadecanoylglycerol + Diphosphate in the cytosol. CDP-diacylglycerol synthetase (n-C18:0) (EC 2.7.7.41), encoded by HMPREF9260_RS01900.
- CDP-1,2-dioctadecanoylglycerol + Glycerol 3-phosphate -> CMP + H+ + Phosphatidylglycerophosphate (dioctadecanoyl, n-C18:0) in the cytosol. Phosphatidylglycerol synthase (n-C18:0) (EC 2.7.8.5), encoded by HMPREF9260_RS01005.
- H2O + Phosphatidylglycerophosphate (dioctadecanoyl, n-C18:0) -> Phosphatidylglycerol (dioctadecanoyl, n-C18:0) + phosphate in the cytosol. phosphatidylglycerol phosphate phosphatase (n-C18:0) (EC 3.1.3.27), no gene assigned.
- CDP-1,2-dioctadecanoylglycerol + L-serine -> CMP + H+ + phosphatidylserine (dioctadecanoyl, n-C18:0) in the cytosol. Phosphatidylserine syntase (n-C18:0) (EC 2.7.8.8), no gene assigned.
- H+ + phosphatidylserine (dioctadecanoyl, n-C18:0) -> CO2 + phosphatidylethanolamine (dioctadecanoyl, n-C18:0) in the cytosol. Phosphatidylserine decarboxylase (n-C18:0) (EC 4.1.1.65), no gene assigned.
- 1,2-Diacyl-sn-glycerol (dioctadec-11-enoyl, n-C18:1) + ATP -> ADP + H+ + 1,2-dioctadec-11-enoyl-sn-glycerol 3-phosphate in the cytosol. diacylglycerol kinase (n-C18:1) (EC 2.7.1.107), encoded by HMPREF9260_RS02325.
- CTP + H+ + 1,2-dioctadec-11-enoyl-sn-glycerol 3-phosphate -> CDP-1,2-dioctadec-11-enoylglycerol + Diphosphate in the cytosol. CDP-diacylglycerol synthetase (n-C18:1) (EC 2.7.7.41), encoded by HMPREF9260_RS01900.
- CDP-1,2-dioctadec-11-enoylglycerol + Glycerol 3-phosphate -> CMP + H+ + Phosphatidylglycerophosphate (dioctadec-11-enoyl, n-C18:1) in the cytosol. Phosphatidylglycerol synthase (n-C18:1) (EC 2.7.8.5), encoded by HMPREF9260_RS01005.
- 1,2-Dianteisoheptadecanoyl-sn-glycerol + ATP -> ADP + H+ + 1,2-dianteisoheptadecanoyl-sn-glycerol 3-phosphate (14-methyl-hexadecanoyl, anteiso-C17) in the cytosol. anteisoheptadecanoyl-Diacylglycerol kinase (EC 2.7.1.107), encoded by HMPREF9260_RS02325.
- 1,2-Dianteisopentadecanoyl-sn-glycerol + ATP -> ADP + H+ + 1,2-dianteisopentadecanoyl-sn-glycerol 3-phosphate (12-methyl-tetradecanoyl, anteiso-C15) in the cytosol. anteisopentadecanoyl-Diacylglycerol kinase (EC 2.7.1.107), encoded by HMPREF9260_RS02325.
- CTP + H+ + 1,2-dianteisopentadecanoyl-sn-glycerol 3-phosphate (12-methyl-tetradecanoyl, anteiso-C15) -> CDP-1,2-dianteisopentadecanoylglycerol (12-methyl-tetradecanoyl, anteiso-C15) + Diphosphate in the cytosol. anteisopentadecanoyl-phosphatidate cytidylyltransferase (EC 2.7.7.41), encoded by HMPREF9260_RS01900.
- CDP-1,2-dianteisopentadecanoylglycerol (12-methyl-tetradecanoyl, anteiso-C15) + Glycerol 3-phosphate -> CMP + H+ + Phosphatidylglycerophosphate (12-methyl-tetradecanoyl, anteiso-C15) in the cytosol. anteisopentadecanoyl-CDPdiacylglycerolsn-glycerol-3-phosphate 3-phosphatidyltransferase (EC 2.7.8.5), encoded by HMPREF9260_RS01005.
- 1,2-Diisoheptadecanoyl-sn-glycerol + ATP -> ADP + H+ + 1,2-diisoheptadecanoyl-sn-glycerol 3-phosphate (15-methyl-hexadecanoyl, iso-C17) in the cytosol. isoheptadecanoyl-Diacylglycerol kinase (EC 2.7.1.107), encoded by HMPREF9260_RS02325.
- 1,2-Diisohexadecanoyl-sn-glycerol + ATP -> ADP + H+ + 1,2-diisohexadecanoyl-sn-glycerol 3-phosphate (14-methyl-pentadecanoyl, iso-C16) in the cytosol. isohexadecanoyl-Diacylglycerol kinase (EC 2.7.1.107), encoded by HMPREF9260_RS02325.
- CTP + H+ + 1,2-diisohexadecanoyl-sn-glycerol 3-phosphate (14-methyl-pentadecanoyl, iso-C16) -> CDP-1,2-diisohexadecanoylglycerol (14-methyl-pentadecanoyl, iso-C16) + Diphosphate in the cytosol. isohexadecanoyl-phosphatidate cytidylyltransferase (EC 2.7.7.41), encoded by HMPREF9260_RS01900.
- CDP-1,2-diisohexadecanoylglycerol (14-methyl-pentadecanoyl, iso-C16) + Glycerol 3-phosphate -> CMP + H+ + Phosphatidylglycerophosphate (14-methylpentadecanoyl, iso-C16) in the cytosol. isohexadecanoyl-CDPdiacylglycerolsn-glycerol-3-phosphate 3-phosphatidyltransferase (EC 2.7.8.5), encoded by HMPREF9260_RS01005.
- 1,2-Diisopentadecanoyl-sn-glycerol + ATP -> ADP + H+ + 1,2-diisopentadecanoyl-sn-glycerol 3-phosphate (13-methyl-tetradecanoyl, iso-C15) in the cytosol. isopentadecanoyl-Diacylglycerol kinase (EC 2.7.1.107), encoded by HMPREF9260_RS02325.
- CTP + H+ + 1,2-diisopentadecanoyl-sn-glycerol 3-phosphate (13-methyl-tetradecanoyl, iso-C15) -> CDP-1,2-diisopentadecanoylglycerol (13-methyl-tetradecanoyl, iso-C15) + Diphosphate in the cytosol. isopentadecanoyl-phosphatidate cytidylyltransferase (EC 2.7.7.41), encoded by HMPREF9260_RS01900.
- CDP-1,2-diisopentadecanoylglycerol (13-methyl-tetradecanoyl, iso-C15) + Glycerol 3-phosphate -> CMP + H+ + Phosphatidylglycerophosphate (13-methyltetradecanoyl, iso-C15) in the cytosol. isopentadecanoyl-CDPdiacylglycerolsn-glycerol-3-phosphate 3-phosphatidyltransferase (EC 2.7.8.5), encoded by HMPREF9260_RS01005.
- 1,2-Diisotetradecanoyl-sn-glycerol + ATP -> ADP + H+ + 1,2-diisotetradecanoyl-sn-glycerol 3-phosphate (12-methyl-tridecanoyl, iso-C14) in the cytosol. isotetradecanoyl-Diacylglycerol kinase (EC 2.7.1.107), encoded by HMPREF9260_RS02325.
- CTP + H+ + 1,2-diisotetradecanoyl-sn-glycerol 3-phosphate (12-methyl-tridecanoyl, iso-C14) -> CDP-1,2-diisotetradecanoylglycerol (12-methyl-tridecanoyl, iso-C14) + Diphosphate in the cytosol. isotetradecanoyl-phosphatidate cytidylyltransferase (EC 2.7.7.41), encoded by HMPREF9260_RS01900.
- CDP-1,2-diisotetradecanoylglycerol (12-methyl-tridecanoyl, iso-C14) + Glycerol 3-phosphate -> CMP + H+ + Phosphatidylglycerophosphate (12-methyltridecanoyl, iso-C14) in the cytosol. isotetradecanoyl-CDPdiacylglycerolsn-glycerol-3-phosphate 3-phosphatidyltransferase (EC 2.7.8.5), encoded by HMPREF9260_RS01005.
- 1-Acyl-sn-glycero-3-phosphoethanolamine (n-C12:0) + H2O -> laurate + sn-Glycero-3-phosphoethanolamine + H+ in the cytosol. Lysophospholipase L1 (2-acylglycerophosphoethanolamine, n-C12:0) (EC 3.1.1.5), encoded by HMPREF9260_RS04475.
- 1-Acyl-sn-glycero-3-phosphoethanolamine (n-C14:0) + H2O -> sn-Glycero-3-phosphoethanolamine + H+ + tetradecanoate (n-C14:0) in the cytosol. Lysophospholipase L1 (2-acylglycerophosphoethanolamine, n-C14:0) (EC 3.1.1.5), encoded by HMPREF9260_RS04475.
- 1-Acyl-sn-glycero-3-phosphoethanolamine (n-C14:1) + H2O -> sn-Glycero-3-phosphoethanolamine + H+ + tetradecenoate (n-C14:1) in the cytosol. Lysophospholipase L1 (2-acylglycerophosphoethanolamine, n-C14:1) (EC 3.1.1.5), encoded by HMPREF9260_RS04475.
- 1-Acyl-sn-glycero-3-phosphoethanolamine (n-C16:0) + H2O -> sn-Glycero-3-phosphoethanolamine + H+ + Hexadecanoate (n-C16:0) in the cytosol. Lysophospholipase L1 (2-acylglycerophosphoethanolamine, n-C16:0) (EC 3.1.1.5), encoded by HMPREF9260_RS04475.
- 1-Acyl-sn-glycero-3-phosphoethanolamine (n-C16:1) + H2O -> sn-Glycero-3-phosphoethanolamine + H+ + Hexadecenoate (n-C16:1) in the cytosol. Lysophospholipase L1 (2-acylglycerophosphoethanolamine, n-C16:1) (EC 3.1.1.5), encoded by HMPREF9260_RS04475.
- 1-Acyl-sn-glycero-3-phosphoethanolamine (n-C18:0) + H2O -> sn-Glycero-3-phosphoethanolamine + H+ + octadecanoate (n-C18:0) in the cytosol. Lysophospholipase L1 (2-acylglycerophosphoethanolamine, n-C18:0) (EC 3.1.1.5), encoded by HMPREF9260_RS04475.
- 1-Acyl-sn-glycero-3-phosphoethanolamine (n-C18:1) + H2O -> sn-Glycero-3-phosphoethanolamine + H+ + octadecenoate (n-C18:1) in the cytosol. Lysophospholipase L1 (2-acylglycerophosphoethanolamine, n-C18:1) (EC 3.1.1.5), encoded by HMPREF9260_RS04475.
- 1-Acyl-sn-glycero-3-phosphoglycerol (n-C12:0) + H2O -> laurate + Glycerophosphoglycerol + H+ in the cytosol. Lysophospholipase L1 (2-acylglycerophosphoglycerol, n-C12:0) (EC 3.1.1.5), encoded by HMPREF9260_RS04475.
- 1-Acyl-sn-glycero-3-phosphoglycerol (n-C14:0) + H2O -> Glycerophosphoglycerol + H+ + tetradecanoate (n-C14:0) in the cytosol. Lysophospholipase L1 (2-acylglycerophosphoglycerol, n-C14:0) (EC 3.1.1.5), encoded by HMPREF9260_RS04475.
- 1-Acyl-sn-glycero-3-phosphoglycerol (n-C14:1) + H2O -> Glycerophosphoglycerol + H+ + tetradecenoate (n-C14:1) in the cytosol. Lysophospholipase L1 (2-acylglycerophosphoglycerol, n-C14:1) (EC 3.1.1.5), encoded by HMPREF9260_RS04475.
- 1-Acyl-sn-glycero-3-phosphoglycerol (n-C16:0) + H2O -> Glycerophosphoglycerol + H+ + Hexadecanoate (n-C16:0) in the cytosol. Lysophospholipase L1 (2-acylglycerophosphoglycerol, n-C16:0) (EC 3.1.1.5), encoded by HMPREF9260_RS04475.
- 1-Acyl-sn-glycero-3-phosphoglycerol (n-C16:1) + H2O -> Glycerophosphoglycerol + H+ + Hexadecenoate (n-C16:1) in the cytosol. Lysophospholipase L1 (2-acylglycerophosphoglycerol, n-C16:1) (EC 3.1.1.5), encoded by HMPREF9260_RS04475.
- 1-Acyl-sn-glycero-3-phosphoglycerol (n-C18:0) + H2O -> Glycerophosphoglycerol + H+ + octadecanoate (n-C18:0) in the cytosol. Lysophospholipase L1 (2-acylglycerophosphoglycerol, n-C18:0) (EC 3.1.1.5), encoded by HMPREF9260_RS04475.
- 1-Acyl-sn-glycero-3-phosphoglycerol (n-C18:1) + H2O -> Glycerophosphoglycerol + H+ + octadecenoate (n-C18:1) in the cytosol. Lysophospholipase L1 (2-acylglycerophosphoglycerol, n-C18:1) (EC 3.1.1.5), encoded by HMPREF9260_RS04475.
- 2-dodecanoyl-sn-glycerol 3-phosphate + H2O -> laurate + Glycerol 3-phosphate + 2 H+ in the cytosol. Lysophospholipase L2 (2-acylglycerophosphotidate, n-C12:0) (EC 3.1.1.5), encoded by HMPREF9260_RS04475.
- Dodecanoyl-ACP (n-C12:0ACP) + Glycerol 3-phosphate -> 1-acyl-sn-glycerol 3-phosphate(2-) + acyl carrier protein in the cytosol. glycerol-3-phosphate acyltransferase (C12:0) (EC 2.3.1.15), encoded by (HMPREF9260_RS00945 and HMPREF9260_RS01710) or HMPREF9260_RS00950.
- 1-acyl-sn-glycerol 3-phosphate(2-) + Dodecanoyl-ACP (n-C12:0ACP) -> acyl carrier protein + 1,2-didodecanoyl-sn-glycerol 3-phosphate in the cytosol. 1-tetradecanoyl-sn-glycerol 3-phosphate O-acyltransferase (n-C12:0) (EC 2.3.1.51), encoded by HMPREF9260_RS02255.
- 1-acyl-sn-glycerol 3-phosphate(2-) + H2O -> laurate + Glycerol 3-phosphate + H+ in the cytosol. Lysophospholipase L1 (2-acylglycerophosphotidate, n-C12:0) (EC 3.1.1.5), encoded by HMPREF9260_RS04475.
- Glycerol 3-phosphate + Myristoyl-ACP (n-C14:0ACP) -> 1-tetradecanoyl-sn-glycerol 3-phosphate + acyl carrier protein in the cytosol. glycerol-3-phosphate acyltransferase (C14:0) (EC 2.3.1.15), encoded by HMPREF9260_RS01710 and HMPREF9260_RS00945.
- 1-tetradecanoyl-sn-glycerol 3-phosphate + Tetradecanoyl-CoA (n-C14:0CoA) -> CoA + 1,2-ditetradecanoyl-sn-glycerol 3-phosphate in the cytosol. myristoyl-1-acylglycerol-3-phosphate O-acyltransferase (EC 2.3.1.51), encoded by HMPREF9260_RS02255.
- 1-tetradecanoyl-sn-glycerol 3-phosphate + Myristoyl-ACP (n-C14:0ACP) -> acyl carrier protein + 1,2-ditetradecanoyl-sn-glycerol 3-phosphate in the cytosol. 1-tetradecanoyl-sn-glycerol 3-phosphate O-acyltransferase (n-C14:0) (EC 2.3.1.51), encoded by HMPREF9260_RS02255.
- 1-tetradecanoyl-sn-glycerol 3-phosphate + H2O -> Glycerol 3-phosphate + H+ + tetradecanoate (n-C14:0) in the cytosol. Lysophospholipase L1 (2-acylglycerophosphotidate, n-C14:0) (EC 3.1.1.5), encoded by HMPREF9260_RS04475.
- Glycerol 3-phosphate + cis-tetradec-7-enoyl-[acyl-carrier protein] (n-C14:1) -> 1-tetradec-7-enoyl-sn-glycerol 3-phosphate + acyl carrier protein in the cytosol. glycerol-3-phosphate acyltransferase (C14:1) (EC 2.3.1.15), encoded by (HMPREF9260_RS00945 and HMPREF9260_RS01710) or HMPREF9260_RS00950.
- 1-tetradec-7-enoyl-sn-glycerol 3-phosphate + cis-tetradec-7-enoyl-[acyl-carrier protein] (n-C14:1) -> acyl carrier protein + 1,2-ditetradec-7-enoyl-sn-glycerol 3-phosphate in the cytosol. 1-tetradec-7-enoyl-sn-glycerol 3-phosphate O-acyltransferase (n-C14:1) (EC 2.3.1.51), encoded by HMPREF9260_RS02255.
- 1-tetradec-7-enoyl-sn-glycerol 3-phosphate + H2O -> Glycerol 3-phosphate + H+ + tetradecenoate (n-C14:1) in the cytosol. Lysophospholipase L1 (2-acylglycerophosphotidate, n-C14:1) (EC 3.1.1.5), encoded by HMPREF9260_RS04475.
- Glycerol 3-phosphate + Palmitoyl-ACP (n-C16:0ACP) -> 1-hexadecanoyl-sn-glycerol 3-phosphate + acyl carrier protein in the cytosol. glycerol-3-phosphate acyltransferase (C16:0) (EC 2.3.1.15), encoded by (HMPREF9260_RS01710 and HMPREF9260_RS00945) or HMPREF9260_RS00950.
- 1-hexadecanoyl-sn-glycerol 3-phosphate + Palmitoyl-CoA (n-C16:0CoA) -> CoA + 1,2-dihexadecanoyl-sn-glycerol 3-phosphate in the cytosol. palmitoyl-1-acylglycerol-3-phosphate O-acyltransferase (EC 2.3.1.51), encoded by HMPREF9260_RS02255.
- 1-hexadecanoyl-sn-glycerol 3-phosphate + Palmitoyl-ACP (n-C16:0ACP) -> acyl carrier protein + 1,2-dihexadecanoyl-sn-glycerol 3-phosphate in the cytosol. 1-hexadecanoyl-sn-glycerol 3-phosphate O-acyltransferase (n-C16:0) (EC 2.3.1.51), encoded by HMPREF9260_RS02255.
- 1-hexadecanoyl-sn-glycerol 3-phosphate + H2O -> Glycerol 3-phosphate + H+ + Hexadecanoate (n-C16:0) in the cytosol. Lysophospholipase L1 (2-acylglycerophosphotidate, n-C16:0) (EC 3.1.1.5), encoded by HMPREF9260_RS04475.
- Glycerol 3-phosphate + cis-hexadec-9-enoyl-[acyl-carrier protein] (n-C16:1) -> 1-hexadec-9-enoyl-sn-glycerol 3-phosphate + acyl carrier protein in the cytosol. glycerol-3-phosphate acyltransferase (C16:1) (EC 2.3.1.15), encoded by HMPREF9260_RS01710 and HMPREF9260_RS00945.
- 1-hexadec-9-enoyl-sn-glycerol 3-phosphate + cis-hexadec-9-enoyl-[acyl-carrier protein] (n-C16:1) -> acyl carrier protein + 1,2-dihexadec-9-enoyl-sn-glycerol 3-phosphate in the cytosol. 1-hexadec-7-enoyl-sn-glycerol 3-phosphate O-acyltransferase (n-C16:1) (EC 2.3.1.51), encoded by HMPREF9260_RS02255.
- 1-hexadec-9-enoyl-sn-glycerol 3-phosphate + H2O -> Glycerol 3-phosphate + H+ + Hexadecenoate (n-C16:1) in the cytosol. Lysophospholipase L1 (2-acylglycerophosphotidate, n-C16:1) (EC 3.1.1.5), encoded by HMPREF9260_RS04475.
- Glycerol 3-phosphate + Octadecanoyl-ACP (n-C18:0ACP) -> 1-octadecanoyl-sn-glycerol 3-phosphate + acyl carrier protein in the cytosol. glycerol-3-phosphate acyltransferase (C18:0) (EC 2.3.1.15), encoded by HMPREF9260_RS01710 and HMPREF9260_RS00945.
- 1-octadecanoyl-sn-glycerol 3-phosphate + Stearoyl-CoA (n-C18:0CoA) -> CoA + 1,2-dioctadecanoyl-sn-glycerol 3-phosphate in the cytosol. stearoyl-1-acylglycerol-3-phosphate O-acyltransferase (EC 2.3.1.51), encoded by HMPREF9260_RS02255.
- 1-octadecanoyl-sn-glycerol 3-phosphate + Octadecanoyl-ACP (n-C18:0ACP) -> acyl carrier protein + 1,2-dioctadecanoyl-sn-glycerol 3-phosphate in the cytosol. 1-octadecanoyl-sn-glycerol 3-phosphate O-acyltransferase (n-C18:0) (EC 2.3.1.51), encoded by HMPREF9260_RS02255.
- 1-octadecanoyl-sn-glycerol 3-phosphate + H2O -> Glycerol 3-phosphate + H+ + octadecanoate (n-C18:0) in the cytosol. Lysophospholipase L1 (2-acylglycerophosphotidate, n-C18:0) (EC 3.1.1.5), encoded by HMPREF9260_RS04475.
- Glycerol 3-phosphate + cis-octadec-11-enoyl-[acyl-carrier protein] (n-C18:1) -> 1-octadec-11-enoyl-sn-glycerol 3-phosphate + acyl carrier protein in the cytosol. glycerol-3-phosphate acyltransferase (C18:1) (EC 2.3.1.15), encoded by HMPREF9260_RS00945 and HMPREF9260_RS01710.
- 1-octadec-11-enoyl-sn-glycerol 3-phosphate + cis-octadec-11-enoyl-[acyl-carrier protein] (n-C18:1) -> acyl carrier protein + 1,2-dioctadec-11-enoyl-sn-glycerol 3-phosphate in the cytosol. 1-octadec-7-enoyl-sn-glycerol 3-phosphate O-acyltransferase (n-C18:1) (EC 2.3.1.51), encoded by HMPREF9260_RS02255.
- 1-octadec-11-enoyl-sn-glycerol 3-phosphate + H2O -> Glycerol 3-phosphate + H+ + octadecenoate (n-C18:1) in the cytosol. Lysophospholipase L1 (2-acylglycerophosphotidate, n-C18:1) (EC 3.1.1.5), encoded by HMPREF9260_RS04475.
- fa4coa,Anteiso-C15:0 CoA Anteisopentadecanoyl-CoA + Glycerol 3-phosphate + H+ -> 1-anteisopentadecanoyl-sn-glycerol 3-phosphate (12-methyl-tetradecanoyl, anteiso-C15) + CoA in the cytosol. anteisopentadecanoyl-glycerol-3-phosphate O-acyltransferase (EC 2.3.1.15), encoded by HMPREF9260_RS01710 and HMPREF9260_RS00945.
- 1-anteisopentadecanoyl-sn-glycerol 3-phosphate (12-methyl-tetradecanoyl, anteiso-C15) + fa4coa,Anteiso-C15:0 CoA Anteisopentadecanoyl-CoA -> CoA + H+ + 1,2-dianteisopentadecanoyl-sn-glycerol 3-phosphate (12-methyl-tetradecanoyl, anteiso-C15) in the cytosol. anteisopentadecanoyl-1-acylglycerol-3-phosphate O-acyltransferase (EC 2.3.1.51), encoded by HMPREF9260_RS02255.
- Glycerol 3-phosphate + H+ + fa1coa,Iso-C14:0 CoA Isotetradecanoyl-CoA -> 1-isotetradecanoyl-sn-glycerol 3-phosphate (12-methyl-tridecanoyl, iso-C14) + CoA in the cytosol. isotetradecanoyl-glycerol-3-phosphate O-acyltransferase (EC 2.3.1.15), encoded by HMPREF9260_RS00945 and HMPREF9260_RS01710.
- 1-isotetradecanoyl-sn-glycerol 3-phosphate (12-methyl-tridecanoyl, iso-C14) + fa1coa,Iso-C14:0 CoA Isotetradecanoyl-CoA -> CoA + H+ + 1,2-diisotetradecanoyl-sn-glycerol 3-phosphate (12-methyl-tridecanoyl, iso-C14) in the cytosol. isotetradecanoyl-1-acylglycerol-3-phosphate O-acyltransferase (EC 2.3.1.51), encoded by HMPREF9260_RS02255.
- Glycerol 3-phosphate + H+ + fa3coa,Iso-C15:0 CoA Isopentadecanoyl-CoA -> 1-isopentadecanoyl-sn-glycerol 3-phosphate (13-methyl-tetradecanoyl, iso-C15) + CoA in the cytosol. isopentadecanoyl-glycerol-3-phosphate O-acyltransferase (EC 2.3.1.15), encoded by HMPREF9260_RS00945 and HMPREF9260_RS01710.
- 1-isopentadecanoyl-sn-glycerol 3-phosphate (13-methyl-tetradecanoyl, iso-C15) + fa3coa,Iso-C15:0 CoA Isopentadecanoyl-CoA -> CoA + H+ + 1,2-diisopentadecanoyl-sn-glycerol 3-phosphate (13-methyl-tetradecanoyl, iso-C15) in the cytosol. isopentadecanoyl-1-acylglycerol-3-phosphate O-acyltransferase (EC 2.3.1.51), encoded by HMPREF9260_RS02255.
- Glycerol 3-phosphate + H+ + fa6coa,Iso-C16:0 CoA Isohexadecanoyl-CoA -> 1-isohexadecanoyl-sn-glycerol 3-phosphate (14-methyl-pentadecanoyl, iso-C16) + CoA in the cytosol. isohexadecanoyl-glycerol-3-phosphate O-acyltransferase (EC 2.3.1.15), encoded by HMPREF9260_RS01710 and HMPREF9260_RS00945.
- 1-isohexadecanoyl-sn-glycerol 3-phosphate (14-methyl-pentadecanoyl, iso-C16) + fa6coa,Iso-C16:0 CoA Isohexadecanoyl-CoA -> CoA + H+ + 1,2-diisohexadecanoyl-sn-glycerol 3-phosphate (14-methyl-pentadecanoyl, iso-C16) in the cytosol. isohexadecanoyl-1-acylglycerol-3-phosphate O-acyltransferase (EC 2.3.1.51), encoded by HMPREF9260_RS02255.
- CTP + Glycerol 3-phosphate + H+ -> CDPglycerol + Diphosphate in the cytosol. glycerol-3-phosphate cytidylyltransferase (EC 2.7.7.39), no gene assigned.
- Glycerol 3-phosphate + NAD+ <-> Dihydroxyacetone phosphate + H+ + NADH in the cytosol. Glycerol-3-Phosphate Dehydrogenase (NAD) (EC 1.1.1.94), encoded by HMPREF9260_RS07610.
- Dihydroxyacetone phosphate + H2O -> glycerone + phosphate in the cytosol. Alkaline Phosphatase (EC 3.1.3.1), encoded by HMPREF9260_RS02750.
- Glycerol 3-phosphate + NADP+ -> Dihydroxyacetone phosphate + H+ + NADPH in the cytosol. glycerol-3-phosphate dehydrogenase (NADP) (EC 1.1.1.94), encoded by HMPREF9260_RS07610.
- 2-tetradecanoyl-sn-glycerol 3-phosphate + H2O -> Glycerol 3-phosphate + 2 H+ + tetradecanoate (n-C14:0) in the cytosol. Lysophospholipase L2 (2-acylglycerophosphotidate, n-C14:0) (EC 3.1.1.5), encoded by HMPREF9260_RS04475.
- 2-tetradec-7-enoyl-sn-glycerol 3-phosphate + H2O -> Glycerol 3-phosphate + 2 H+ + tetradecenoate (n-C14:1) in the cytosol. Lysophospholipase L2 (2-acylglycerophosphotidate, n-C14:1) (EC 3.1.1.5), encoded by HMPREF9260_RS04475.
- 2-hexadecanoyl-sn-glycerol 3-phosphate + H2O -> Glycerol 3-phosphate + 2 H+ + Hexadecanoate (n-C16:0) in the cytosol. Lysophospholipase L2 (2-acylglycerophosphotidate, n-C16:0) (EC 3.1.1.5), encoded by HMPREF9260_RS04475.
- 2-hexadec-9-enoyl-sn-glycerol 3-phosphate + H2O -> Glycerol 3-phosphate + 2 H+ + Hexadecenoate (n-C16:1) in the cytosol. Lysophospholipase L2 (2-acylglycerophosphotidate, n-C16:1) (EC 3.1.1.5), encoded by HMPREF9260_RS04475.
- 2-octadecanoyl-sn-glycerol 3-phosphate + H2O -> Glycerol 3-phosphate + 2 H+ + octadecanoate (n-C18:0) in the cytosol. Lysophospholipase L2 (2-acylglycerophosphotidate, n-C18:0) (EC 3.1.1.5), encoded by HMPREF9260_RS04475.
- 2-octadec-11-enoyl-sn-glycerol 3-phosphate + H2O -> Glycerol 3-phosphate + 2 H+ + octadecenoate (n-C18:1) in the cytosol. Lysophospholipase L2 (2-acylglycerophosphotidate, n-C18:1) (EC 3.1.1.5), encoded by HMPREF9260_RS04475.
- 2-Acyl-sn-glycero-3-phosphoethanolamine (n-C12:0) + H2O -> laurate + sn-Glycero-3-phosphoethanolamine + H+ in the cytosol. Lysophospholipase L2 (2-acylglycerophosphoethanolamine, n-C12:0) (EC 3.1.1.5), encoded by HMPREF9260_RS04475.
- 2-Acyl-sn-glycero-3-phosphoethanolamine (n-C14:0) + H2O -> sn-Glycero-3-phosphoethanolamine + H+ + tetradecanoate (n-C14:0) in the cytosol. Lysophospholipase L2 (2-acylglycerophosphoethanolamine, n-C14:0) (EC 3.1.1.5), encoded by HMPREF9260_RS04475.
- 2-Acyl-sn-glycero-3-phosphoethanolamine (n-C14:1) + H2O -> sn-Glycero-3-phosphoethanolamine + H+ + tetradecenoate (n-C14:1) in the cytosol. Lysophospholipase L2 (2-acylglycerophosphoethanolamine, n-C14:1) (EC 3.1.1.5), encoded by HMPREF9260_RS04475.
- 2-Acyl-sn-glycero-3-phosphoethanolamine (n-C16:0) + H2O -> sn-Glycero-3-phosphoethanolamine + H+ + Hexadecanoate (n-C16:0) in the cytosol. Lysophospholipase L2 (2-acylglycerophosphoethanolamine, n-C16:0) (EC 3.1.1.5), encoded by HMPREF9260_RS04475.
- 2-Acyl-sn-glycero-3-phosphoethanolamine (n-C16:1) + H2O -> sn-Glycero-3-phosphoethanolamine + H+ + Hexadecenoate (n-C16:1) in the cytosol. Lysophospholipase L2 (2-acylglycerophosphoethanolamine, n-C16:1) (EC 3.1.1.5), encoded by HMPREF9260_RS04475.
- 2-Acyl-sn-glycero-3-phosphoethanolamine (n-C18:0) + H2O -> sn-Glycero-3-phosphoethanolamine + H+ + octadecanoate (n-C18:0) in the cytosol. Lysophospholipase L2 (2-acylglycerophosphoethanolamine, n-C18:0) (EC 3.1.1.5), encoded by HMPREF9260_RS04475.
- 2-Acyl-sn-glycero-3-phosphoethanolamine (n-C18:1) + H2O -> sn-Glycero-3-phosphoethanolamine + H+ + octadecenoate (n-C18:1) in the cytosol. Lysophospholipase L2 (2-acylglycerophosphoethanolamine, n-C18:1) (EC 3.1.1.5), encoded by HMPREF9260_RS04475.
- 2-Acyl-sn-glycero-3-phosphoglycerol (n-C12:0) + H2O -> laurate + Glycerophosphoglycerol + H+ in the cytosol. Lysophospholipase L2 (2-acylglycerophosphoglycerol, n-C12:0) (EC 3.1.1.5), encoded by HMPREF9260_RS04475.
- 2-Acyl-sn-glycero-3-phosphoglycerol (n-C14:0) + H2O -> Glycerophosphoglycerol + H+ + tetradecanoate (n-C14:0) in the cytosol. Lysophospholipase L2 (2-acylglycerophosphoglycerol, n-C14:0) (EC 3.1.1.5), encoded by HMPREF9260_RS04475.
- 2-Acyl-sn-glycero-3-phosphoglycerol (n-C14:1) + H2O -> Glycerophosphoglycerol + H+ + tetradecenoate (n-C14:1) in the cytosol. Lysophospholipase L2 (2-acylglycerophosphoglycerol, n-C14:1) (EC 3.1.1.5), encoded by HMPREF9260_RS04475.
- 2-Acyl-sn-glycero-3-phosphoglycerol (n-C16:0) + H2O -> Glycerophosphoglycerol + H+ + Hexadecanoate (n-C16:0) in the cytosol. Lysophospholipase L2 (2-acylglycerophosphoglycerol, n-C16:0) (EC 3.1.1.5), encoded by HMPREF9260_RS04475.
- 2-Acyl-sn-glycero-3-phosphoglycerol (n-C16:1) + H2O -> Glycerophosphoglycerol + H+ + Hexadecenoate (n-C16:1) in the cytosol. Lysophospholipase L2 (2-acylglycerophosphoglycerol, n-C16:1) (EC 3.1.1.5), encoded by HMPREF9260_RS04475.
- 2-Acyl-sn-glycero-3-phosphoglycerol (n-C18:0) + H2O -> Glycerophosphoglycerol + H+ + octadecanoate (n-C18:0) in the cytosol. Lysophospholipase L2 (2-acylglycerophosphoglycerol, n-C18:0) (EC 3.1.1.5), encoded by HMPREF9260_RS04475.
- 2-Acyl-sn-glycero-3-phosphoglycerol (n-C18:1) + H2O -> Glycerophosphoglycerol + H+ + octadecenoate (n-C18:1) in the cytosol. Lysophospholipase L2 (2-acylglycerophosphoglycerol, n-C18:1) (EC 3.1.1.5), encoded by HMPREF9260_RS04475.

Subsystem: Glycerophospholipid metabolism